Streptomycin biosynthesis - Gluconobacter japonicus
KEGG pathway gjo00521
Organism: Gluconobacter japonicus (Prokaryotes > Bacteria > Alphaproteobacteria > Gluconobacter)
The steps and any description are KEGG's general ones. This genome's genes are matched to them by orthology.
Only part of this genome's gene assignments is listed here.
Class: Metabolism > Biosynthesis of other secondary metabolites

Streptomycin is an aminocyclitol-aminoglycoside antibiotic produced by Streptomyces griseus. Streptomycin consists of aminocyclitol (streptidine), 6-deoxyhexose (streptose), and N-methyl-L-glucosamine moieties, which are formed by independent biosynthetic pathways. All of the moieties are derived from D-glucose. The streptidine moiety is synthesized via myo-inositol, which is then oxidized at C-1 and transaminated to give scyllo-inosamine. After phosphorylation, the compound is transamidinated by arginine. The same procedure is repeated at the C-3 position. The streptose moiety is made from D-glucose via a dTDP-glucose pathway. The exact biosynthetic route for the N-methyl-L-glucosamine moiety is unknown, though the biosynthetic gene cluster have been proposed.

Reactions:
  dTDP-glucose => dTDP-4-oxo-6-deoxy-D-glucose. dTDP-glucose <=> dTDP-4-oxo-6-deoxy-D-glucose + H2O (R06513, EC 4.2.1.46). Catalysed by dTDP-glucose 4,6-dehydratase: rfbB (ACQW08_12530).
  D-Glucose 1-phosphate <=> D-Glucose 6-phosphate (R08639, EC 5.4.2.2). Catalysed by phosphoglucomutase: pgm (ACQW08_13840).
  D-Glucose => D-Glucose 6-phosphate. ATP + D-Glucose <=> ADP + D-Glucose 6-phosphate (R00299, EC 2.7.1.2). Catalysed by glucokinase: glk (ACQW08_04080).
